# Biotin metabolism - Polynucleobacter antarcticus
KEGG pathway pani00780
Organism: Polynucleobacter antarcticus (Prokaryotes > Bacteria > Betaproteobacteria > Polynucleobacter)
Genes are placed on KEGG's reference pathway by orthology. The organism may not use every step.
Only part of this genome's gene assignments is listed here.
Class: Metabolism > Metabolism of cofactors and vitamins

Biotin (vitamin H or vitamin B7) is the essential cofactor of biotin-dependent carboxylases, such as pyruvate carboxylase and acetyl-CoA carboxylase. Mammals cannot synthesize biotin, while in bacteria, fungi, and plants it is synthesized from pimelate thioester through different pathways. In E. coli and many organisms, pimelate thioester is derived from malonyl-ACP. The pathway starts with the methylation to malonyl-ACP methyl ester, followed by the fatty acid chain elongation cycle to form pimeloyl-ACP methyl ester, which is then demethylated to form pimeloyl-ACP. Pimeloyl-ACP is converted to biotin through the final four steps in the biotin bicyclic ring assembly, which are conserved among biotin-producing organisms. In B. subtilis, biotin is derived from pimeloyl-ACP formed by oxidative cleavage of long-chain acyl-ACPs. Some bacteria synthesize biotin from pimeloyl-CoA derived from pimelate. Biotin is covalently attached to biotin-dependent carboxylase by biotin protein ligase, also known as holocarboxylase synthase in mammals, to form an active holocarboxylase. After degradation of the biotinylated carboxylase into biocytin, it is further degraded by biotinidase to release free biotin, which is recycled in holocarboxylase synthesis. Biotin is catabolized by beta-oxidation of the valeric acid side chain or oxidation of sulfur in the heterocyclic ring.

## Pimeloyl-ACP biosynthesis, BioC-BioH pathway, malonyl-ACP => pimeloyl-ACP (module M00572, partly present)
1) Malonyl-[acyl-carrier protein] => Malonyl-[acp] methyl ester. Reaction R09543.
2) Malonyl-[acp] methyl ester => 3-Ketoglutaryl-[acp] methyl ester. Malonyl-[acp] methyl ester + Malonyl-[acyl-carrier protein] <=> 3-Ketoglutaryl-[acp] methyl ester + CO2 + Acyl-carrier protein (R10115, EC 2.3.1.179). Catalysed by 3-oxoacyl-[acyl-carrier-protein] synthase II: fabF (DCO16_08250).
3) 3-Ketoglutaryl-[acp] methyl ester => 3-Hydroxyglutaryl-[acp] methyl ester. 3-Ketoglutaryl-[acp] methyl ester + NADPH + H+ <=> 3-Hydroxyglutaryl-[acp] methyl ester + NADP+ (R10116, EC 1.1.1.100). Catalysed by 3-oxoacyl-[acyl-carrier protein] reductase: DCO16_04085.
4) 3-Hydroxyglutaryl-[acp] methyl ester => Enoylglutaryl-[acp] methyl ester. 3-Hydroxyglutaryl-[acp] methyl ester <=> Enoylglutaryl-[acp] methyl ester + H2O (R10117, EC 4.2.1.59). Catalysed by 3-hydroxyacyl-[acyl-carrier-protein] dehydratase: fabZ (DCO16_07500).
5) Enoylglutaryl-[acp] methyl ester => Glutaryl-[acp] methyl ester. Reaction R10118.
6) Glutaryl-[acp] methyl ester => 3-Ketopimeloyl-[acp] methyl ester. Glutaryl-[acp] methyl ester + Malonyl-[acyl-carrier protein] <=> 3-Ketopimeloyl-[acp] methyl ester + CO2 + Acyl-carrier protein (R10119, EC 2.3.1.179). Catalysed by 3-oxoacyl-[acyl-carrier-protein] synthase II: fabF.
7) 3-Ketopimeloyl-[acp] methyl ester => 3-Hydroxypimeloyl-[acp] methyl ester. 3-Ketopimeloyl-[acp] methyl ester + NADPH + H+ <=> 3-Hydroxypimeloyl-[acp] methyl ester + NADP+ (R10120, EC 1.1.1.100). Catalysed by 3-oxoacyl-[acyl-carrier protein] reductase: DCO16_04085.
8) 3-Hydroxypimeloyl-[acp] methyl ester => Enoylpimeloyl-[acp] methyl ester. 3-Hydroxypimeloyl-[acp] methyl ester <=> Enoylpimeloyl-[acp] methyl ester + H2O (R10121, EC 4.2.1.59). Catalysed by 3-hydroxyacyl-[acyl-carrier-protein] dehydratase: fabZ.
9) Enoylpimeloyl-[acp] methyl ester => Pimeloyl-[acyl-carrier protein] methyl ester. Reaction R10122.
10) Pimeloyl-[acyl-carrier protein] methyl ester => Pimeloyl-[acyl-carrier protein]. Reaction R09725.

## Further reactions
  7,8-Diaminononanoate => Dethiobiotin. ATP + 7,8-Diaminononanoate + CO2 <=> ADP + Orthophosphate + Dethiobiotin (R03182, EC 6.3.3.3). Catalysed by dethiobiotin synthetase: bioD (DCO16_00800).
  Dethiobiotin => Biotin. Dethiobiotin + Sulfur donor + 2 S-Adenosyl-L-methionine + 2 e- + 2 H+ <=> Biotin + 2 L-Methionine + 2 5'-Deoxyadenosine (R01078, EC 2.8.1.6). Catalysed by biotin synthase: bioB (DCO16_00815).
  8-Amino-7-(carboxyamino)nonanoate => Dethiobiotin. 8-Amino-7-(carboxyamino)nonanoate + ATP <=> Dethiobiotin + ADP + Orthophosphate (R12934, EC 6.3.3.3). Catalysed by dethiobiotin synthetase: bioD.

## Modules complete in this genome
  Biotin biosynthesis, pimeloyl-ACP/CoA => biotin (M00123)
